MapMan bin: DNA damage response > nonhomologous end-joining (NHEJ) repair > DNA ligase (LIG6)
Species: Durio zibethinus
Database: MapMan bin assignment (PLAZA 5.0)
Identifier: 14.4.5
Parent bin: DNA damage response > nonhomologous end-joining (NHEJ) repair

Genes assigned to this bin (1):
- Duzib133G0659
